Disease: ovarian mucinous adenocarcinoma
Species: Mus musculus
Database: Rat Genome Database disease ontology annotations
Description: An ovary adenocarcinoma that is characterized by the presence of mucin.
Identifier: DOID:3606
Synonyms: mucinous adenocarcinoma of ovary; mucinous carcinoma of ovary
Parent terms: is a mucinous adenocarcinoma; is a ovary adenocarcinoma
Evidence codes: ISO sequence orthology

Genes annotated directly (2):
- Trp53 (transformation related protein 53): ISO from ClinVar PMID:16322298
- Kras (Kras proto-oncogene, GTPase): ISO from ClinVar PMID:11668624
